# Acarbose and validamycin biosynthesis - Barrientosiimonas endolithica
KEGG pathway bei00525
Organism: Barrientosiimonas endolithica (Prokaryotes > Bacteria > Actinomycetota > Barrientosiimonas)
Derived from the reference map by orthology, which does not show that the pathway is active here.
Class: Metabolism > Biosynthesis of other secondary metabolites

Reactions:
  D-Glucose 1-phosphate => dTDP-glucose. dTTP + D-Glucose 1-phosphate <=> Diphosphate + dTDP-glucose (R02328, EC 2.7.7.24). Catalysed by glucose-1-phosphate thymidylyltransferase: rmlA (GCM100_27590).
  dTDP-glucose => dTDP-4-oxo-6-deoxy-D-glucose. dTDP-glucose <=> dTDP-4-oxo-6-deoxy-D-glucose + H2O (R06513, EC 4.2.1.46). Catalysed by dTDP-glucose 4,6-dehydratase: GCM100_18450, GCM100_27580.
